Protein homeostasis > ubiquitin-proteasome system > 26S proteasome > 19S regulatory particle > non-ATPase components > regulatory component RPN1
Oryza sativa ssp. japonica, MapMan bin assignment (PLAZA 5.0)

Identifier: 19.2.5.2.2.1
Parent bin: Protein homeostasis > ubiquitin-proteasome system > 26S proteasome > 19S regulatory particle > non-ATPase components

Genes assigned to this bin (3):
- LOC4328287 (26S proteasome non-ATPase regulatory subunit 2 homolog A)
- LOC4341960 (26S proteasome non-ATPase regulatory subunit 2 homolog A)
- LOC4346741 (26S proteasome non-ATPase regulatory subunit 2 homolog A)
